Organism: Brassica oleracea
Source: MapMan bin assignment (PLAZA 5.0)

Genes assigned to this bin (4):
BolC3t17805H, BolC4t25926H, BolC7t43785H, BolC7t42295H

MapMan bin: Phytohormone action > cytokinin > perception and signal transduction > receptor protein (AHK)
Identifier: 11.4.2.1
Parent bin: Phytohormone action > cytokinin > perception and signal transduction
